Arginine and proline metabolism - Deinococcus radiopugnans
KEGG pathway dsw00330
Organism: Deinococcus radiopugnans (Prokaryotes > Bacteria > Deinococcota > Deinococcus)
Derived from the reference map by orthology, which does not show that the pathway is active here.
Class: Metabolism > Amino acid metabolism

[Proline biosynthesis, glutamate => proline (module M00015, complete in this genome)]
Step 1: L-Glutamate => L-Glutamyl 5-phosphate. ATP + L-Glutamate <=> ADP + L-Glutamyl 5-phosphate (R00239, EC 2.7.2.11). Catalysed by glutamate 5-kinase: QR90_01590.
Step 2: L-Glutamyl 5-phosphate => L-Glutamate 5-semialdehyde. L-Glutamate 5-semialdehyde + Orthophosphate + NADP+ <=> L-Glutamyl 5-phosphate + NADPH + H+ (R03313, EC 1.2.1.41). Catalysed by glutamate-5-semialdehyde dehydrogenase: QR90_03270.
Step 3: L-Glutamate 5-semialdehyde <=> (S)-1-Pyrroline-5-carboxylate. L-Glutamate 5-semialdehyde <=> (S)-1-Pyrroline-5-carboxylate + H2O (R03314). Non-enzymatic.
Step 4: (S)-1-Pyrroline-5-carboxylate <=> L-Proline. L-Proline + NADP+ <=> (S)-1-Pyrroline-5-carboxylate + NADPH + H+ (R01251, EC 1.5.1.2). Catalysed by pyrroline-5-carboxylate reductase: QR90_10990.

[Proline degradation, proline => glutamate (module M00970, complete in this genome)]
Step 1: L-Proline => (S)-1-Pyrroline-5-carboxylate. L-Proline + Quinone <=> (S)-1-Pyrroline-5-carboxylate + Hydroquinone (R01253, EC 1.5.5.2). Catalysed by proline dehydrogenase: QR90_11750.
Step 2: (S)-1-Pyrroline-5-carboxylate <=> L-Glutamate 5-semialdehyde. L-Glutamate 5-semialdehyde <=> (S)-1-Pyrroline-5-carboxylate + H2O (R03314). Non-enzymatic.
Step 3: L-Glutamate 5-semialdehyde => L-Glutamate. L-Glutamate 5-semialdehyde + NADP+ + H2O <=> L-Glutamate + NADPH + H+ (R13148, EC 1.2.1.88). Catalysed by 1-pyrroline-5-carboxylate dehydrogenase: QR90_11670, QR90_11740.

[Polyamine biosynthesis, arginine => agmatine => putrescine => spermidine (module M00133, partly present)]
Step 1: L-Arginine => Agmatine. L-Arginine <=> Agmatine + CO2 (R00566, EC 4.1.1.19). Catalysed by arginine decarboxylase: QR90_11375.
Step 2: Agmatine => Putrescine. Agmatine + H2O <=> Putrescine + Urea (R01157, EC 3.5.3.11). Catalysed by agmatinase: QR90_09405.
Step 3: New starting compound: S-Adenosyl-L-methionine => S-Adenosylmethioninamine. Reaction R00178. No gene is listed for this step.
Step 4: S-Adenosylmethioninamine + Putrescine => Spermidine. Reaction R01920. No gene is listed for this step.

[GABA biosynthesis, eukaryotes, putrescine => GABA (module M00135, partly present)]
Step 1: Putrescine => N-Acetylputrescine. Reaction R01156. No gene is listed for this step.
Step 2: N-Acetylputrescine => N4-Acetylaminobutanal. N-Acetylputrescine + H2O + Oxygen <=> N4-Acetylaminobutanal + Ammonia + Hydrogen peroxide (R04025, EC 1.4.3.4). Catalysed by monoamine oxidase: QR90_05875, QR90_11120.
Step 3: N4-Acetylaminobutanal => 4-Acetamidobutanoate. N4-Acetylaminobutanal + NAD+ + H2O <=> 4-Acetamidobutanoate + NADH + H+ (R05050, EC 1.2.1.3). Catalysed by aldehyde dehydrogenase (NAD+): QR90_04100.
Step 4: 4-Acetamidobutanoate => 4-Aminobutanoate. Reaction R01987. No gene is listed for this step.

[Further reactions]
- (S)-1-Pyrroline-5-carboxylate <=> L-Proline. L-Proline + NAD+ <=> (S)-1-Pyrroline-5-carboxylate + NADH + H+ (R01248, EC 1.5.1.2). Catalysed by pyrroline-5-carboxylate reductase: QR90_10990.
- L-Arginine => L-Ornithine. L-Arginine + H2O <=> L-Ornithine + Urea (R00551, EC 3.5.3.1). Catalysed by arginase: QR90_01130.
- 4-Guanidinobutanamide => 4-Guanidinobutanoate. 4-Guanidinobutanamide + H2O <=> 4-Guanidinobutanoate + Ammonia (R03180, EC 3.5.1.4). Catalysed by amidase: QR90_07630.
- Agmatine => N-Carbamoylputrescine. Agmatine + H2O <=> N-Carbamoylputrescine + Ammonia (R01416, EC 3.5.3.12). Catalysed by agmatine deiminase: QR90_01465.
- N-Carbamoylputrescine => Putrescine. N-Carbamoylputrescine + H2O <=> Putrescine + CO2 + Ammonia (R01152, EC 3.5.1.53). Catalysed by N-carbamoylputrescine amidase: QR90_05135.
- 4-Aminobutyraldehyde => 4-Aminobutanoate. 4-Aminobutyraldehyde + NADP+ + H2O <=> 4-Aminobutanoate + NADPH + H+ (R01986, EC 1.2.1.3). Catalysed by aldehyde dehydrogenase (NAD+): QR90_04100.
- 4-Aminobutyraldehyde => 4-Aminobutanoate. 4-Aminobutyraldehyde + NAD+ + H2O <=> 4-Aminobutanoate + NADH + H+ (R02549, EC 1.2.1.3). Catalysed by aldehyde dehydrogenase (NAD+): QR90_04100.
- Carboxyspermidine => Spermidine. Carboxyspermidine <=> Spermidine + CO2 (R09081, EC 4.1.1.96). Catalysed by carboxynorspermidine decarboxylase: QR90_07450.
- Creatinine <=> Creatine. Creatinine + H2O <=> Creatine (R01884, EC 3.5.2.10). Catalysed by creatinine amidohydrolase: QR90_16040.
- N-Methylhydantoin <=> N-Carbamoylsarcosine. ATP + N-Methylhydantoin + 2 H2O <=> ADP + Orthophosphate + N-Carbamoylsarcosine (R03187, EC 3.5.2.14). Catalysed by N-methylhydantoinase A: QR90_08930; N-methylhydantoinase B: QR90_08935.
- L-Glutamate 5-semialdehyde => L-Glutamate. L-Glutamate 5-semialdehyde + NAD+ + H2O <=> L-Glutamate + NADH + H+ (R00245, EC 1.2.1.88). Catalysed by 1-pyrroline-5-carboxylate dehydrogenase: QR90_11670, QR90_11740.
- (S)-1-Pyrroline-5-carboxylate => L-Glutamate. (S)-1-Pyrroline-5-carboxylate + NAD+ + 2 H2O <=> L-Glutamate + NADH + H+ (R00707, EC 1.2.1.88). Catalysed by 1-pyrroline-5-carboxylate dehydrogenase: QR90_11670, QR90_11740.
- L-1-Pyrroline-3-hydroxy-5-carboxylate => Hydroxyproline. Hydroxyproline + NAD+ <=> L-1-Pyrroline-3-hydroxy-5-carboxylate + NADH + H+ (R03291, EC 1.5.1.2). Catalysed by pyrroline-5-carboxylate reductase: QR90_10990.
- L-1-Pyrroline-3-hydroxy-5-carboxylate => Hydroxyproline. Hydroxyproline + NADP+ <=> L-1-Pyrroline-3-hydroxy-5-carboxylate + NADPH + H+ (R03293, EC 1.5.1.2). Catalysed by pyrroline-5-carboxylate reductase: QR90_10990.
- L-4-Hydroxyglutamate semialdehyde => L-erythro-4-Hydroxyglutamate. L-erythro-4-Hydroxyglutamate + NADH + H+ <=> L-4-Hydroxyglutamate semialdehyde + NAD+ + H2O (R05051, EC 1.2.1.88). Catalysed by 1-pyrroline-5-carboxylate dehydrogenase: QR90_11670, QR90_11740.
- L-erythro-4-Hydroxyglutamate => (4R)-4-Hydroxy-2-oxoglutarate. L-erythro-4-Hydroxyglutamate + 2-Oxoglutarate <=> (4R)-4-Hydroxy-2-oxoglutarate + L-Glutamate (R05052, EC 2.6.1.1). Catalysed by aspartate aminotransferase: QR90_04145.
- L-1-Pyrroline-3-hydroxy-5-carboxylate => L-erythro-4-Hydroxyglutamate. L-1-Pyrroline-3-hydroxy-5-carboxylate + NAD+ + 2 H2O <=> L-erythro-4-Hydroxyglutamate + NADH + H+ (R04444, EC 1.2.1.88). Catalysed by 1-pyrroline-5-carboxylate dehydrogenase: QR90_11670, QR90_11740.
- L-1-Pyrroline-3-hydroxy-5-carboxylate => L-erythro-4-Hydroxyglutamate. L-1-Pyrroline-3-hydroxy-5-carboxylate + NADP+ + 2 H2O <=> L-erythro-4-Hydroxyglutamate + NADPH + H+ (R04445, EC 1.2.1.88). Catalysed by 1-pyrroline-5-carboxylate dehydrogenase: QR90_11670, QR90_11740.
- Peptide => L-Proline. Peptide + H2O <=> L-Proline + Peptide (R00135, EC 3.4.11.5). Catalysed by proline iminopeptidase: QR90_09550.
- Carboxynorspermidine => Norspermidine. Carboxynorspermidine <=> Norspermidine + CO2 (R09082, EC 4.1.1.96). Catalysed by carboxynorspermidine decarboxylase: QR90_07450.

[Modules complete in this genome]
- Proline biosynthesis, glutamate => proline (M00015)
- Proline degradation, proline => glutamate (M00970)
